A KEGG organism pathway
Organism: Mycolicibacterium senegalense (Prokaryotes > Bacteria > Actinomycetota > Mycolicibacterium)
Genes are placed on KEGG's reference pathway by orthology. The organism may not use every step.

[Reaction sequence 1]
1) L-Glutamate => 4-Aminobutanoate. L-Glutamate <=> 4-Aminobutanoate + CO2 (R00261, EC 4.1.1.15). Catalysed by glutamate decarboxylase: K3U95_07060.
2) 4-Aminobutanoate <=> Succinate semialdehyde. 4-Aminobutanoate + 2-Oxoglutarate <=> Succinate semialdehyde + L-Glutamate (R01648, EC 2.6.1.19). Catalysed by 4-aminobutyrate aminotransferase / (S)-3-amino-2-methylpropionate transaminase / 5-aminovalerate transaminase: gabT (K3U95_11080), gabT (K3U95_02840), gabT (K3U95_06985).
3) Succinate semialdehyde => Succinate. Succinate semialdehyde + NAD+ + H2O <=> Succinate + NADH + H+ (R00713, EC 1.2.1.16). Catalysed by succinate-semialdehyde dehydrogenase / glutarate-semialdehyde dehydrogenase: K3U95_23200, K3U95_24970, K3U95_27095, K3U95_27790, K3U95_02845, K3U95_06930. Alternatively: Succinate semialdehyde + NADP+ + H2O <=> Succinate + NADPH + H+ (R00714, EC 1.2.1.16, 1.2.1.79). Catalysed by succinate-semialdehyde dehydrogenase / glutarate-semialdehyde dehydrogenase: K3U95_23200, K3U95_24970, K3U95_27095, K3U95_27790, K3U95_02845, K3U95_06930.

[Further reactions]
* L-Glutamate <=> Ammonia + 2-Oxoglutarate. L-Glutamate + NAD+ + H2O <=> 2-Oxoglutarate + Ammonia + NADH + H+ (R00243, EC 1.4.1.2). Catalysed by glutamate dehydrogenase: K3U95_10055, K3U95_02700.
* L-Glutamate <=> Ammonia + 2-Oxoglutarate. L-Glutamate + NADP+ + H2O <=> 2-Oxoglutarate + Ammonia + NADPH + H+ (R00248, EC 1.4.1.13, 1.4.1.4). Catalysed by glutamate dehydrogenase (NADP+): gdhA (K3U95_22695); glutamate synthase (NADPH) large chain: gltB (K3U95_12425), gltB (K3U95_27810); glutamate synthase (NADPH) small chain: K3U95_12430, K3U95_27805.
* L-Glutamine + 2-Oxoglutarate => L-Glutamate. 2 L-Glutamate + NADP+ <=> L-Glutamine + 2-Oxoglutarate + NADPH + H+ (R00114, EC 1.4.1.13). Catalysed by glutamate synthase (NADPH) large chain: gltB; glutamate synthase (NADPH) small chain: K3U95_12430, K3U95_27805.
* L-Glutamate => L-Glutamine. ATP + L-Glutamate + Ammonia <=> ADP + Orthophosphate + L-Glutamine (R00253, EC 6.3.1.2). Catalysed by glutamine synthetase: K3U95_13700, glnA (K3U95_15725), glnA (K3U95_15755), K3U95_17575, glnT (K3U95_26860), K3U95_02290, K3U95_06955.
* L-Glutamine => Ammonia + L-Glutamate. L-Glutamine + H2O <=> L-Glutamate + Ammonia (R00256, EC 3.5.1.2, 6.3.5.5). Catalysed by carbamoyl-phosphate synthase large subunit: carB (K3U95_11525); carbamoyl-phosphate synthase small subunit: carA (K3U95_11520); phosphoribosylformylglycinamidine synthase subunit PurQ / glutaminase: purQ (K3U95_24560).
* L-Glutamine => Carbamoyl phosphate. 2 ATP + L-Glutamine + HCO3- + H2O <=> 2 ADP + Orthophosphate + L-Glutamate + Carbamoyl phosphate (R00575, EC 6.3.5.5). Catalysed by carbamoyl-phosphate synthase large subunit: carB; carbamoyl-phosphate synthase small subunit: carA.
* L-Glutamine => D-Glucosamine 6-phosphate. L-Glutamine + D-Fructose 6-phosphate <=> L-Glutamate + D-Glucosamine 6-phosphate (R00768, EC 2.6.1.16). Catalysed by glutamine---fructose-6-phosphate transaminase (isomerizing): glmS (K3U95_07015).
* L-Glutamine => 5-Phosphoribosylamine. 5-Phosphoribosylamine + Diphosphate + L-Glutamate <=> L-Glutamine + 5-Phospho-alpha-D-ribose 1-diphosphate + H2O (R01072, EC 2.4.2.14). Catalysed by amidophosphoribosyltransferase: purF (K3U95_24485).
* (S)-1-Pyrroline-5-carboxylate <=> L-Glutamate. (S)-1-Pyrroline-5-carboxylate + NAD+ + 2 H2O <=> L-Glutamate + NADH + H+ (R00707, EC 1.2.1.88). Catalysed by 1-pyrroline-5-carboxylate dehydrogenase: pruA (K3U95_21295).
* (S)-1-Pyrroline-5-carboxylate <=> L-Glutamate. (S)-1-Pyrroline-5-carboxylate + NADP+ + 2 H2O <=> L-Glutamate + NADPH + H+ (R00708, EC 1.2.1.88). Catalysed by 1-pyrroline-5-carboxylate dehydrogenase: pruA.
* L-Alanine <=> Pyruvate. L-Alanine + 2-Oxoglutarate <=> Pyruvate + L-Glutamate (R00258, EC 2.6.1.2). Catalysed by alanine-synthesizing transaminase: K3U95_03325.
* Pyruvate => L-Alanine. L-Alanine + NAD+ + H2O <=> Pyruvate + Ammonia + NADH + H+ (R00396, EC 1.4.1.1). Catalysed by alanine dehydrogenase: ald (K3U95_17315), ald (K3U95_02335).
* L-Aspartate => Oxaloacetate. L-Aspartate + H2O + Oxygen <=> Oxaloacetate + Ammonia + Hydrogen peroxide (R00357, EC 1.4.3.16). Catalysed by L-aspartate oxidase: K3U95_12295.
* L-Asparagine => L-Aspartate. L-Asparagine + H2O <=> L-Aspartate + Ammonia (R00485, EC 3.5.1.1). Catalysed by L-asparaginase: K3U95_12140, K3U95_23745.
* L-Aspartate <=> L-Asparagine. ATP + L-Aspartate + L-Glutamine + H2O <=> AMP + Diphosphate + L-Asparagine + L-Glutamate (R00578, EC 6.3.5.4). Catalysed by asparagine synthase (glutamine-hydrolysing): asnB (K3U95_15620), K3U95_17590.
* L-Aspartate => N6-(1,2-Dicarboxyethyl)-AMP. GTP + IMP + L-Aspartate <=> GDP + Orthophosphate + N6-(1,2-Dicarboxyethyl)-AMP (R01135, EC 6.3.4.4). Catalysed by adenylosuccinate synthase: K3U95_03670.
* N6-(1,2-Dicarboxyethyl)-AMP => Fumarate. N6-(1,2-Dicarboxyethyl)-AMP <=> Fumarate + AMP (R01083, EC 4.3.2.2). Catalysed by adenylosuccinate lyase: purB (K3U95_24635).
* L-Aspartate => N-Carbamoyl-L-aspartate. Carbamoyl phosphate + L-Aspartate <=> Orthophosphate + N-Carbamoyl-L-aspartate (R01397, EC 2.1.3.2). Catalysed by aspartate carbamoyltransferase catalytic subunit: K3U95_11505.
* L-Aspartate => N-(L-Arginino)succinate. ATP + L-Citrulline + L-Aspartate <=> AMP + Diphosphate + N-(L-Arginino)succinate (R01954, EC 6.3.4.5). Catalysed by argininosuccinate synthase: K3U95_14565.
* N-(L-Arginino)succinate => Fumarate. N-(L-Arginino)succinate <=> Fumarate + L-Arginine (R01086, EC 4.3.2.1). Catalysed by argininosuccinate lyase: argH (K3U95_14560).

Name of this pathway: Alanine, aspartate and glutamate metabolism - Mycolicibacterium senegalense
KEGG pathway msen00250
Class: Metabolism > Amino acid metabolism

[Modules complete in this genome]
* GABA (gamma-Aminobutyrate) shunt (M00027)
